Oxidoreductases: acting on the CH-CH group of donors (EC 1.3) in the metabolic network rhea_CANAL of Candida albicans (strain SC5314 / ATCC MYA-2876) (Yeast)

- Delta(14)-sterol reductase: NADP(+) + 4,4-dimethyl-5alpha-cholesta-8,24-dien-3beta-ol <=> NADPH + H(+) + 4,4-dimethyl-5alpha-cholesta-8,14,24-trien-3beta-ol [generic compartment 1]. Genes: ERG24. EC 1.3.1.70
- dihydroorotate dehydrogenase (quinone): (S)-dihydroorotate + a quinone <=> orotate + a quinol [generic compartment 1]. Genes: URA1. EC 1.3.5.2
- tRNA-dihydrouridine(47) synthase [NAD(P)(+)]: 5,6-dihydrouridine(47) in tRNA + NADP(+) <=> uridine(47) in tRNA + NADPH [generic compartment 1]. Genes: CAALFM_C202420CA. EC 1.3.1.89
- tRNA-dihydrouridine(47) synthase [NAD(P)(+)]: 5,6-dihydrouridine(47) in tRNA + NAD(+) <=> uridine(47) in tRNA + NADH [generic compartment 1]. Genes: CAALFM_C202420CA. EC 1.3.1.89
- L-galactonolactone oxidase: L-galactono-1,4-lactone + O2 <=> L-ascorbate + H(+) + H2O2 [generic compartment 1]. Genes: ALO1. EC 1.3.3.12
- Delta(24(24(1)))-sterol reductase: ergosta-5,7,22,24(28)-tetraen-3beta-ol + NADPH + H(+) <=> NADP(+) + ergosterol [generic compartment 1]. Genes: ERG4. EC 1.3.1.71
